L-glutamate biosynthesis via GLT pathway in Brachypodium distachyon

Class: Amino-acid biosynthesis. Proteins placed by automatic annotation (unreviewed entries).

Sub-pathway: L-glutamate from 2-oxoglutarate and L-glutamine (NAD(+) route)
Step 1 of 1: glutamate synthase (NADH) (EC 1.4.1.14). Genes: LOC100832857 (I1HQF1), LOC100844360 (A0A0Q3G0B2)
  2 L-glutamate + NAD(+) = L-glutamine + 2-oxoglutarate + NADH + H(+) [RHEA:13753]
